Organism: Musa acuminata

Inferred computationally, by protein orthology, from the curated rice pathway; names of forms and residue numbers follow that pathway's proteins.

Steps in order:

1. Ent-kaurenoic acid oxidase
Reaction: ent-kaurenoate + O2 + NADPH + H+ -> ent-7-alpha-hydroxykaurenoate + H2O + NADP+
Compartment: cytosol
Catalyst: Homologues of Ent-kaurenoic acid oxidase (LOC_OS06G02019.1), ent-kaurenoic acid monooxygenase activity (EC 1.14.14.107)
Where:
  ent-kaurenoate = ent-kaur-16-en-19-oic acid
  ent-7-alpha-hydroxykaurenoate = ent-7alpha-hydroxykaur-16-en-19-oic acid
  Homologues of Ent-kaurenoic acid oxidase (LOC_OS06G02019.1) = any of Ma10_g07600, Ma03_g28580
Followed by: step 2

2. ent-7-alpha-hydroxykaurenoate+NADPH+H++O2->GA12-aldehyde+NADP++H2O
Reaction: ent-7-alpha-hydroxykaurenoate + NADPH + H+ + O2 -> GA12-aldehyde + NADP+ + H2O
Compartment: cytosol
Catalyst: Homologues of Ent-kaurenoic acid oxidase (LOC_OS06G02019.1), obsolete ent-7-alpha-hydroxykaurenoate oxidase activity
Where:
  GA12-aldehyde = gibberellin A12 aldehyde
Followed by: step 3

3. GA12-aldehyde+NADPH+O2->GA12+NADP++H2O
Reaction: GA12-aldehyde + NADPH + H+ + O2 -> GA12 + NADP+ + H2O
Compartment: cytosol
Catalyst: Homologues of Ent-kaurenoic acid oxidase (LOC_OS06G02019.1), obsolete gibberellin 12-aldehyde oxidase activity
Where:
  GA12 = gibberellin A12

Genes (2): Ma03_g28580, Ma10_g07600

Pathway: GA12 biosynthesis
Plant Reactome R-MAC-1119557; GO: gibberellin 12 biosynthetic process (GO:0033470)

Parent pathway: Hormone signaling, transport, and metabolism